L-phenylalanine biosynthesis in Microbispora catharanthi

Class: Amino-acid biosynthesis. Proteins placed by automatic annotation (unreviewed entries).

Sub-pathway: phenylpyruvate from prephenate
Step 1 of 1: prephenate dehydratase (EC 4.2.1.51). Genes: pheA (FH610_035795, A0A5N6BEC0)
  prephenate + H(+) = 3-phenylpyruvate + CO2 + H2O [RHEA:21648]
